Organism: Helianthus annuus
Source: MapMan bin assignment (PLAZA 5.0)

Genes assigned to this bin (1):
- HanXRQChr08g0236241

MapMan bin: Multi-process regulation > ppGpp (hyperphosphorylated guanylate) signalling > ppGpp synthetase (CRSH)
Identifier: 27.13.1
Parent bin: Multi-process regulation > ppGpp (hyperphosphorylated guanylate) signalling
